EMBL GEMs Tessaracoccus flavus RP1T: PHAs Metabolism
Organism: Tessaracoccus flavus RP1T
8 reactions and 1 gene.
The model file names no subsystems; reactions are grouped by the subsystem or pathway that their identifiers have in BiGG, VMH, KEGG or MetaCyc, so a group may be only a fragment of its pathway.

1. 3 Hydroxyacyl ACPCoA Transacylase
   (R)-3-Hydroxydodecanoyl-[acyl-carrier protein] + CoA ⇌ Acyl carrier protein + (R)-3-Hydroxydodecanoyl-CoA  (cytosol)

2. 3 Hydroxyacyl ACPCoA Transacylase
   (R)-3-Hydroxytetradecanoyl-[acyl-carrier protein] + CoA ⇌ Acyl carrier protein + (R)-3-hydroxytetradecanoyl-coa  (cytosol)

3. 3 Hydroxyacyl ACPCoA Transacylase
   (R)-3-Hydroxyhexanoyl-[acyl-carrier protein] + CoA ⇌ Acyl carrier protein + (R)-Hydroxyhexanoyl-CoA  (cytosol)

4. 3 Hydroxyacyl ACPCoA Transacylase
   (R)-3-Hydroxyoctanoyl-[acyl-carrier protein] + CoA ⇌ Acyl carrier protein + (R)-Hydroxyoctanoyl-CoA  (cytosol)

5. 3R  3 Hydroxyacyl CoANADP oxidoreductase, EC 1.1.1.36
   3-Oxooctanoyl-CoA + H+ + NADPH ⇌ NADP+ + (R)-Hydroxyoctanoyl-CoA  (cytosol)
   Genes: WP_077340052.1

6. 3R  3 Hydroxyacyl CoANADP oxidoreductase, EC 1.1.1.36
   3-Oxohexanoyl-CoA + H+ + NADPH ⇌ NADP+ + (R)-Hydroxyhexanoyl-CoA  (cytosol)
   Genes: WP_077340052.1

7. 3R  3 Hydroxyacyl CoANADP oxidoreductase, EC 1.1.1.36
   3-Oxotetradecanoyl-CoA + H+ + NADPH ⇌ NADP+ + (R)-3-hydroxytetradecanoyl-coa  (cytosol)
   Genes: WP_077340052.1

8. R  Hydroxyacyl CoANADP oxidoreductase
   3-Oxododecanoyl-CoA + H+ + NADPH ⇌ NADP+ + (R)-3-Hydroxydodecanoyl-CoA  (cytosol)
   Genes: WP_077340052.1